EMBL GEMs Lactobacillus zymae ACA DC 3411: Oxidative Phosphorylation
Organism: Lactobacillus zymae ACA DC 3411
9 reactions and 14 genes.
The model file names no subsystems; reactions are grouped by the subsystem or pathway that their identifiers have in BiGG, VMH, KEGG or MetaCyc, so a group may be only a fragment of its pathway.

reaction | equation | compartment | EC | gene rule | PMID
CA2abc: Calcium transport via ABC system | ATP [cytosol] + H2O [cytosol] + Calcium [extracellular space] → ADP [cytosol] + Calcium [cytosol] + H+ [cytosol] + Phosphate [cytosol] | several | 3.6.3.8 | WP_087742108.1 | -
NADPHQR2: NADPH Quinone Reductase (Ubiquinone-8) | H+ + Nicotinamide adenine dinucleotide phosphate - reduced + Ubiquinone-8 → Nicotinamide adenine dinucleotide phosphate + Ubiquinol-8 | cytosol | - | WP_087741496.1 | -
NADTRHD: NAD transhydrogenase | Nicotinamide adenine dinucleotide + Nicotinamide adenine dinucleotide phosphate - reduced → Nicotinamide adenine dinucleotide - reduced + Nicotinamide adenine dinucleotide phosphate | cytosol | 1.6.1.3 | WP_057734640.1 and WP_057734642.1 and WP_057734644.1 | -
NO3R1: Nitrate reductase (Ubiquinol-8) | 2 H+ [cytosol] + Nitrate [cytosol] + Ubiquinol-8 [cytosol] → H2O [cytosol] + Nitrite [cytosol] + Ubiquinone-8 [cytosol] + 2 H+ [extracellular space] | several | - | WP_021356451.1 and WP_087742004.1 and WP_087742005.1 and WP_087742006.1 | -
NO3R2: Nitrate reductase (Menaquinol-8) | 2 H+ [cytosol] + Menaquinol 8 [cytosol] + Nitrate [cytosol] → H2O [cytosol] + Menaquinone 8 [cytosol] + Nitrite [cytosol] + 2 H+ [extracellular space] | several | - | WP_021356451.1 and WP_087742004.1 and WP_087742005.1 and WP_087742006.1 | -
POX: Pyruvate oxidase | H2O + Pyruvate + Ubiquinone-8 → Acetate + CO2 + Ubiquinol-8 | cytosol | - | WP_087741567.1 | -
QRr | H+ + Nicotinamide adenine dinucleotide phosphate - reduced + Ubiquinone → Nicotinamide adenine dinucleotide phosphate + Ubiquinol | cytosol | - | WP_087741932.1 | -
TETDHpp3: Tetrathionate Dehydrogenase ubiquinone 8  periplasm | Ubiquinol-8 [cytosol] + Tetrathionate [periplasm] → Ubiquinone-8 [cytosol] + 2 H+ [periplasm] + 2 Thiosulfate [periplasm] | several | - | - | -
TRDR: Thioredoxin reductase (NADPH) | H+ + Nicotinamide adenine dinucleotide phosphate - reduced + Oxidized thioredoxin → Nicotinamide adenine dinucleotide phosphate + Reduced thioredoxin | cytosol | 1.8.1.9 | WP_057731687.1 or WP_087741683.1 or WP_087742337.1 | -